One subsystem of EMBL GEMs Kibdelosporangium phytohabitans KLBMP1111, a genome-scale metabolic model of Kibdelosporangium phytohabitans KLBMP1111: 3 reactions and 6 genes.
The model file names no subsystems; reactions are grouped by the subsystem or pathway that their identifiers have in BiGG, VMH, KEGG or MetaCyc, so a group may be only a fragment of its pathway.

1. Betaine-aldehyde dehydrogenase, EC 1.2.1.8
   Betaine aldehyde + H2O + Nicotinamide adenine dinucleotide -> Glycine betaine + 2 H+ + Nicotinamide adenine dinucleotide - reduced  (cytosol)
   Genes: WP_054288102.1 or WP_054289870.1 or WP_054289910.1 or WP_083472002.1

2. L-cysteine, EC 4.2.1.22
   Hydrogen sulfide + L-Serine -> L-Cysteine + H2O  (cytosol)
   Genes: WP_054292435.1

3. Glycine-cleavage complex, EC 1.4.4.2
   Glycine + H+ + Lipoylprotein -> CO2 + S Aminomethyldihydrolipoylprotein  (cytosol)
   Genes: WP_054292947.1

Genes: WP_054288102.1, WP_054289870.1, WP_054289910.1, WP_083472002.1, WP_054292435.1, WP_054292947.1

Subsystem: Glycine, serine and threonine metabolism